MapMan bin: Solute transport > carrier-mediated transport > APC superfamily > cation:chloride co-transporter (CCC)
Species: Olea europaea
Database: MapMan bin assignment (PLAZA 5.0)
Identifier: 24.2.3.9
Parent bin: Solute transport > carrier-mediated transport > APC superfamily

Genes assigned to this bin (1):
- Oeu015186.1
